One subsystem of Gut microbiome atlas model msp_1437, a genome-scale metabolic model of unclassified Lachnoclostridium (metagenomic species pangenome msp_1437): 4 reactions.
The model file names no subsystems; reactions are grouped by the subsystem or pathway that their identifiers have in BiGG, VMH, KEGG or MetaCyc, so a group may be only a fragment of its pathway.

reaction | equation | compartment | EC | gene rule | PMID
Cortolone:NAD+ oxidoreductase | NADH + H+ + Urocortisone => NAD + Cortolone | cytosol | 1.1.1.53 | - | -
Cortol:NAD+ oxidoreductase | NADH + H+ + Urocortisol => NAD + Cortol | cytosol | 1.1.1.53 | - | -
3alpha,20alpha,21-Trihydroxy-5beta-pregnane-11-one:NAD+ | NADH + H+ + 5beta-Pregnane-3alpha,21-diol-11,20-dione => NAD + 3alpha,20alpha,21-Trihydroxy-5beta-pregnane-11-one | cytosol | 1.1.1.53 | - | -
Pregnanediol:NAD+ oxidoreductase | NADH + H+ + 3alpha-Hydroxy-5beta-pregnane-20-one => NAD + Diol | cytosol | 1.1.1.53 | - | -

Subsystem: Steroid hormone biosynthesis